Thiamine diphosphate biosynthesis in Aspergillus violaceofuscus CBS 115571

Class: Cofactor biosynthesis. Proteins placed by automatic annotation (unreviewed entries).

Sub-pathway: thiamine phosphate from 4-amino-2-methyl-5-diphosphomethylpyrimidine and 4-methyl-5-(2-phosphoethyl)-thiazole
Step 1 of 1: thiamine phosphate synthase (EC 2.5.1.3); hydroxyethylthiazole kinase (EC 2.7.1.50). Genes: BO99DRAFT_475405 (A0A2V5HKW6)
  4-methyl-5-(2-phosphooxyethyl)-thiazole + 4-amino-2-methyl-5-(diphosphooxymethyl)pyrimidine + H(+) = thiamine phosphate + diphosphate [RHEA:22328]
  2-[(2R,5Z)-2-carboxy-4-methylthiazol-5(2H)-ylidene]ethyl phosphate + 4-amino-2-methyl-5-(diphosphooxymethyl)pyrimidine + 2 H(+) = thiamine phosphate + CO2 + diphosphate [RHEA:47844]
  2-(2-carboxy-4-methylthiazol-5-yl)ethyl phosphate + 4-amino-2-methyl-5-(diphosphooxymethyl)pyrimidine + 2 H(+) = thiamine phosphate + CO2 + diphosphate [RHEA:47848]
  5-(2-hydroxyethyl)-4-methylthiazole + ATP = 4-methyl-5-(2-phosphooxyethyl)-thiazole + ADP + H(+) [RHEA:24212]

Not placed at a step:
Member. Genes: BO99DRAFT_397834 (A0A2V5GUX4)
  N(6)-(pyridoxal phosphate)-L-lysyl-[4-amino-5-hydroxymethyl-2-methylpyrimidine phosphate synthase] + L-histidyl-[4-amino-5-hydroxymethyl-2-methylpyrimidine phosphate synthase] + 2 Fe(3+) + 4 H2O = L-lysyl-[4-amino-5-hydroxymethyl-2-methylpyrimidine phosphate synthase] + (2S)-2-amino-5-hydroxy-4-oxopentanoyl-[4-amino-5-hydroxymethyl-2-methylpyrimidine phosphate synthase] + 4-amino-2-methyl-5-(phosphooxymethyl)pyrimidine + 3-oxopropanoate + 2 Fe(2+) + 2 H(+) [RHEA:65756]
Other members. Genes: BO99DRAFT_477046 (A0A2V5HR69)
